Pathway: Nitrogen metabolism - Cycloclasticus zancles
KEGG pathway cza00910
Organism: Cycloclasticus zancles (Prokaryotes > Bacteria > other Gammaproteobacteria > Cycloclasticus)
Derived from the reference map by orthology, which does not show that the pathway is active here.
Class: Metabolism > Energy metabolism

[Assimilatory nitrate reduction, nitrate => ammonia (module M00531, partly present)]
Step 1: Nitrate => Nitrite. Nitrite + H2O + 2 Oxidized ferredoxin <=> Nitrate + 2 Reduced ferredoxin (R00791, EC 1.7.7.2). Catalysed by ferredoxin-nitrate reductase: CYCME_1769.
Step 2: Nitrite => Ammonia. Ammonia + 3 NAD+ + 2 H2O <=> Nitrite + 3 NADH + 3 H+ (R00787, EC 1.7.1.15). Catalysed by nitrite reductase (NADH) large subunit: CYCME_1772; nitrite reductase (NADH) small subunit: CYCME_1771.

[Further reactions]
  Ammonia => L-Glutamine. ATP + L-Glutamate + Ammonia <=> ADP + Orthophosphate + L-Glutamine (R00253, EC 6.3.1.2). Catalysed by glutamine synthetase: glnA (CYCME_0026).
  L-Glutamate <=> Ammonia. L-Glutamate + NAD+ + H2O <=> 2-Oxoglutarate + Ammonia + NADH + H+ (R00243, EC 1.4.1.2). Catalysed by glutamate dehydrogenase: gdhB (CYCME_0783).
  L-Glutamate <=> Ammonia. L-Glutamate + NADP+ + H2O <=> 2-Oxoglutarate + Ammonia + NADPH + H+ (R00248, EC 1.4.1.13, 1.4.1.4). Catalysed by glutamate dehydrogenase (NADP+): gdhA2 (CYCME_2516), gdhA (CYCME_0204); glutamate synthase (NADPH) large chain: gltB (CYCME_0063); glutamate synthase (NADPH) small chain: gltD (CYCME_0064).
  L-Glutamine => L-Glutamate. 2 L-Glutamate + NADP+ <=> L-Glutamine + 2-Oxoglutarate + NADPH + H+ (R00114, EC 1.4.1.13). Catalysed by glutamate synthase (NADPH) large chain: gltB; glutamate synthase (NADPH) small chain: gltD.
  CO2 => HCO3-. HCO3- + H+ <=> CO2 + H2O (R10092, EC 4.2.1.1). Catalysed by carbonic anhydrase: CYCME_2016.
  HCO3- + Cyanate => Carbamate. Cyanate + H+ + HCO3- <=> CO2 + Carbamate (R03546, EC 4.2.1.104). Catalysed by cyanate lyase: cynS (CYCME_1778).
  Hydroxylamine => Ammonia. Ammonia + NAD+ + H2O <=> Hydroxylamine + NADH + H+ (R00143, EC 1.7.99.1). Catalysed by hydroxylamine reductase: CYCME_1624.

[Other genes on the map]
  CYCME_1773: Nitrate/nitrite transporter [K02575]
  CYCME_1500: Nitrate ABC transporter substrate-binding protein [K15576]
  CYCME_1501: Nitrate ABC transporter permease [K15577]
  CYCME_1502: Nitrate ABC transporter ATP-binding protein [K15578; EC 7.3.2.4]
